L-proline degradation into L-glutamate in Dyella telluris

Class: Amino-acid degradation. Proteins placed by automatic annotation (unreviewed entries).

Sub-pathway: L-glutamate from L-proline
Step 2 of 2: L-glutamate gamma-semialdehyde dehydrogenase (EC 1.2.1.88); proline dehydrogenase (EC 1.5.5.2). Genes: putA (H8F01_11825, A0A7G8PZ73)
  L-glutamate 5-semialdehyde + NAD(+) + H2O = L-glutamate + NADH + 2 H(+) [RHEA:30235]
  L-proline + a quinone = (S)-1-pyrroline-5-carboxylate + a quinol + H(+) [RHEA:23784]
